G1/S Transition

Organism: Rattus norvegicus
Source: Reactome R-RNO-69206; GO: G1/S transition of mitotic cell cycle (GO:0000082)

Inferred computationally, by protein orthology, from the curated human pathway; names of forms and residue numbers follow that pathway's proteins.

Parent pathway: Mitotic G1 phase and G1/S transition
Sub-pathways:
- E2F mediated regulation of DNA replication
- Cyclin E associated events during G1/S transition
- Activation of the pre-replicative complex

Participating genes (sub-pathways included) (93): A0A8I5ZNE7, A0A8I5ZZ18, Adrm1, Akt1, Akt2, Akt3, B2GUZ0, Cables1, Ccna1, Ccna2, Ccnd1, Ccne1, Ccne2, Ccnh, Cdc25a, Cdc6, Cdc7, Cdk2, Cdk4, Cdk7, Cdkn1b, Cdt1, Cks1b, Cul1, Dbf4, Gmnn, Mcm10, Mcm2, Mcm3, Mcm4, Mcm5, Mcm8, Mnat1, Orc1, Orc2, Orc3, Orc4, Orc6, Pola1, Pola2, Pole, Pole2, Pole3, Pole4, Ppp2ca, Ppp2cb, Ppp2r1a, Ppp2r1b, Ppp2r3b, Prim1, Prim2, Psma1, Psma2, Psma3, Psma4, Psma5, Psma6, Psma7, Psmb1, Psmb2, Psmb3, Psmb4, Psmb5, Psmb6, Psmb6l1, Psmb7, Psmc1, Psmc2, Psmc3, Psmc4, Psmc5, Psmd1, Psmd11, Psmd12, Psmd13, Psmd2, Psmd6, Psmd7, Psmd8, Ptk6, Q4V8E2, Q5M7U2, Q6AYN8, Rb1, Rpa1, Rpa2, Rpa3, Rps27a, Skp1, Uba52, Ubb, Ubc, Wee1